Folate transport and metabolism - Corynebacterium rouxii
KEGG pathway crf04981
Organism: Corynebacterium rouxii (Prokaryotes > Bacteria > Actinomycetota > Corynebacterium)
Genes are placed on KEGG's reference pathway by orthology. The organism may not use every step.
Only part of this genome's gene assignments is listed here.
Class: Organismal Systems > Digestive system

Genes
  FRC0190_00787: dihydrofolate reductase [K00287; EC 1.5.1.3]
  FRC0190_01234: methionine synthase [K00548; EC 2.1.1.13]
  FRC0190_00788: thymidylate synthase [K00560; EC 2.1.1.45]
  FRC0190_00890: serine hydroxymethyltransferase [K00600; EC 2.1.2.1]
  FRC0190_00822: 5-formyltetrahydrofolate cyclo-ligase [K01934; EC 6.3.3.2]
